A KEGG organism pathway
Organism: Cardiobacterium hominis (Prokaryotes > Bacteria > other Gammaproteobacteria > Cardiobacterium)
Projected from a reference pathway through KEGG orthologs, so not all of it need apply to this organism.
Only part of this genome's gene assignments is listed here.

[Reaction sequence 1 (genes listed for only part of it)]
(1) Pyruvate => (R)-2-Methylmalate. Reaction R07399.
(2) (R)-2-Methylmalate <=> 2-Methylmaleate. (R)-2-Methylmalate <=> 2-Methylmaleate + H2O (R03896, EC 4.2.1.35). Catalysed by 3-isopropylmalate/(R)-2-methylmalate dehydratase large subunit: leuC (NCTC10426_01767); 3-isopropylmalate/(R)-2-methylmalate dehydratase small subunit: leuD1 (NCTC10426_01766).
(3) 2-Methylmaleate <=> D-erythro-3-Methylmalate. 2-Methylmaleate + H2O <=> D-erythro-3-Methylmalate (R03898, EC 4.2.1.35). Catalysed by 3-isopropylmalate/(R)-2-methylmalate dehydratase large subunit: leuC; 3-isopropylmalate/(R)-2-methylmalate dehydratase small subunit: leuD1.
(4) D-erythro-3-Methylmalate <=> 2-Oxobutanoate. 2-Oxobutanoate + CO2 + NADH + H+ <=> D-erythro-3-Methylmalate + NAD+ (R00994, EC 1.1.1.85). Catalysed by 3-isopropylmalate dehydrogenase: leuB (NCTC10426_01765).

[Further reactions]
- Pyruvate => (S)-2-Acetolactate. (S)-2-Acetolactate + CO2 <=> 2 Pyruvate (R00226, EC 2.2.1.6). Catalysed by acetolactate synthase I/II/III large subunit: ilvI (NCTC10426_02155); acetolactate synthase I/III small subunit: ilvH (NCTC10426_02156).
- Itaconate <=> Itaconyl-CoA. ATP + Itaconate + CoA <=> ADP + Orthophosphate + Itaconyl-CoA (R02404, EC 6.2.1.5). Catalysed by succinyl-CoA synthetase alpha subunit: sucD (NCTC10426_00138); succinyl-CoA synthetase beta subunit: sucC (NCTC10426_00137).

This pathway is C5-Branched dibasic acid metabolism - Cardiobacterium hominis.
KEGG pathway chj00660
Class: Metabolism > Carbohydrate metabolism
